Pathway: Sulfur metabolism - Actinospongiicola halichondriae
KEGG pathway ahai00920
Organism: Actinospongiicola halichondriae (Prokaryotes > Bacteria > Actinomycetota > Actinospongiicola)
Genes are placed on KEGG's reference pathway by orthology. The organism may not use every step.
Only part of this genome's gene assignments is listed here.
Class: Metabolism > Energy metabolism

[Reactions]
Adenylyl sulfate => 3'-Phosphoadenylyl sulfate. ATP + Adenylyl sulfate <=> ADP + 3'-Phosphoadenylyl sulfate (R00509, EC 2.7.1.25). Catalysed by adenylylsulfate kinase: cysC (AB8619_05095).
